Organism: Trifolium pratense
Source: MapMan bin assignment (PLAZA 5.0)

Genes assigned to this bin (1):
- TPR.G11944

MapMan bin: Protein homeostasis > autophagy > nucleation complexes > complex-II component VPS38/UVRAG
Identifier: 19.3.2.6
Parent bin: Protein homeostasis > autophagy > nucleation complexes
